FMN biosynthesis in Porcisia hertigi

Class: Cofactor biosynthesis. Proteins placed by automatic annotation (unreviewed entries).

Other members. Genes: JKF63_01317 (A0A836HUH2)
